Organism: Herbidospora solisilvae. Proteins placed by automatic annotation (unreviewed entries).

Other members. Genes: pafA (GT755_31690, A0A7C9J6T5)

Pathway: protein pupylation (protein modification) in Herbidospora solisilvae.
